Organism: Neurospora crassa OR74A. Proteins placed by automatic annotation (unreviewed entries).

Member. Genes: NCU07922 (Q7S9Z6)
  ATP + H2O = ADP + phosphate + H(+) [RHEA:13065]

Pathway: polypeptide chain elongation (protein biosynthesis) in Neurospora crassa OR74A.
